Target: Kiaa0232
Organism: Rattus norvegicus (translated from human by orthology)
Identifier: A0A8I6A9Y3

Regulation collected from pathway and interaction resources:
- Foxp3 regulates transcription of Kiaa0232 [HTRIdb; PMID 20554955]
- Binding partners, no direction known: A0A8I5ZSP3 [SPIKE; PMID 20936779]; Slc35f6 [HPRD, SPIKE; PMID 16169070]; Ywhaz [SPIKE; PMID 20936779]